Pathway: Nitrotoluene degradation - Nostoc flagelliforme
KEGG pathway nfl00633
Organism: Nostoc flagelliforme (Prokaryotes > Bacteria > Cyanobacteriota > Nostoc)
Derived from the reference map by orthology, which does not show that the pathway is active here.
Class: Metabolism > Xenobiotics biodegradation and metabolism

## Reactions
Trinitrotoluene => 4-Hydroxylamino-2,6-dinitrotoluene. Trinitrotoluene + 2 NADPH + 2 H+ <=> 4-Hydroxylamino-2,6-dinitrotoluene + 2 NADP+ + H2O (R08014, EC 1.-.-.-). Catalysed by N-ethylmaleimide reductase: COO91_07267.
2,4-Diamino-6-nitrotoluene <=> 2,4-Diamino-6-hydroxylaminotoluene (R08034, EC 1.12.99.6). Catalysed by uptake hydrogenase small subunit: COO91_05580; uptake hydrogenase large subunit: COO91_05578.
Trinitrotoluene => 4-Hydroxylamino-2,6-dinitrotoluene. Trinitrotoluene + 2 NADH + 2 H+ <=> 4-Hydroxylamino-2,6-dinitrotoluene + 2 NAD+ + H2O (R08017, EC 1.-.-.-). Catalysed by N-ethylmaleimide reductase: COO91_07267.
Trinitrotoluene => 2-Hydroxylamino-4,6-dinitrotoluene. Trinitrotoluene + 2 NADH + 2 H+ <=> 2-Hydroxylamino-4,6-dinitrotoluene + 2 NAD+ + H2O (R08042, EC 1.-.-.-). Catalysed by N-ethylmaleimide reductase: COO91_07267.
